Purine nucleoside salvage in Pengzhenrongella sicca

Class: Purine metabolism. Proteins placed by automatic annotation (unreviewed entries).

Member: purine-nucleoside phosphorylase (EC 2.4.2.1). Genes: J4E96_08830 (A0A8A4ZKF2)
  a purine D-ribonucleoside + phosphate = a purine nucleobase + alpha-D-ribose 1-phosphate [RHEA:19805]
Member: purine-nucleoside phosphorylase (EC 2.4.2.1). Genes: J4E96_15830 (A0A8A4ZA22)
  a purine 2'-deoxy-D-ribonucleoside + phosphate = a purine nucleobase + 2-deoxy-alpha-D-ribose 1-phosphate [RHEA:36431]
